# Nutrient uptake > transition metal homeostasis > uptake systems > reduction-based strategy > metal ion-chelate reductase (FRO)

Organism: Arabidopsis thaliana
Source: MapMan bin assignment (MapMan store resource 532)

Genes assigned to this bin (8):
FRO1, FRO2, FRO3, FRO4, FRO5, FRO6, FRO7, FRO8

Identifier: 25.4.1.1.1
Parent bin: Nutrient uptake > transition metal homeostasis > uptake systems > reduction-based strategy
